Organism: Salvia bowleyana
Source: MapMan bin assignment (PLAZA 5.0)

Genes assigned to this bin (1):
- SalBow7G4584

MapMan bin: Protein translocation > endoplasmic reticulum > GET post-translational insertion system > GET4-GET5 scaffold subcomplex > component SGT2
Identifier: 23.3.2.3.2
Parent bin: Protein translocation > endoplasmic reticulum > GET post-translational insertion system > GET4-GET5 scaffold subcomplex
